Organism: Prevotella nigrescens CC14M. Proteins placed by automatic annotation (unreviewed entries).

Sub-pathway: lipid IV(A) from (3R)-3-hydroxytetradecanoyl-[acyl-carrier-protein] and UDP-N-acetyl-alpha-D-glucosamine
Step 2 of 6: UDP-3-O-acyl-N-acetylglucosamine deacetylase (EC 3.5.1.108). Genes: lpxC (HMPREF1173_00108, V8CSA5)
  a UDP-3-O-[(3R)-3-hydroxyacyl]-N-acetyl-alpha-D-glucosamine + H2O = a UDP-3-O-[(3R)-3-hydroxyacyl]-alpha-D-glucosamine + acetate [RHEA:67816]
Step 6 of 6: tetraacyldisaccharide 4'-kinase (EC 2.7.1.130). Genes: lpxK (HMPREF1173_01142, V8CPE1)
  a lipid A disaccharide + ATP = a lipid IVA + ADP + H(+) [RHEA:67840]

Pathway: lipid IV(A) biosynthesis (glycolipid biosynthesis) in Prevotella nigrescens CC14M.
